Organism: Mus musculus (translated from human by orthology)
Evidence: text mining, prediction, high-throughput screens or automatic expansion of pathway diagrams; not curated as such by hand

Text-mined or predicted regulation:
- Phosphorylation at Ser277 by Prkca [PhosphoNetworks]
- Phosphorylation at Tyr446 by Ptpn6 [NCI-PID; PMID 16649996]

Target: Sh3bp2
Identifier: Q06649
Protein name: SH3 domain-binding protein 2